CDP-diacylglycerol biosynthesis in Microscilla marina ATCC 23134

Class: Phospholipid metabolism. Proteins placed by automatic annotation (unreviewed entries).

Sub-pathway: CDP-diacylglycerol from sn-glycerol 3-phosphate
Step 3 of 3: phosphatidate cytidylyltransferase (EC 2.7.7.41). Genes: M23134_04083 (A1ZDU2)
  a 1,2-diacyl-sn-glycero-3-phosphate + CTP + H(+) = a CDP-1,2-diacyl-sn-glycerol + diphosphate [RHEA:16229]
